A KEGG organism pathway
Organism: Paraburkholderia pallida (Prokaryotes > Bacteria > Betaproteobacteria > Paraburkholderia)
Derived from the reference map by orthology, which does not show that the pathway is active here.

## Reaction sequence 1
1) L-Glutamate => L-Glutamyl-tRNA(Glu). tRNA(Glu) + L-Glutamate + ATP <=> L-Glutamyl-tRNA(Glu) + Diphosphate + AMP (R05578, EC 6.1.1.17). Catalysed by glutamyl-tRNA synthetase: E1956_11650.
2) L-Glutamyl-tRNA(Glu) => (S)-4-Amino-5-oxopentanoate. L-Glutamyl-tRNA(Glu) + NADPH + H+ <=> (S)-4-Amino-5-oxopentanoate + tRNA(Glu) + NADP+ (R04109, EC 1.2.1.70). Catalysed by glutamyl-tRNA reductase: E1956_04875.
3) (S)-4-Amino-5-oxopentanoate => 5-Aminolevulinate. 5-Aminolevulinate <=> (S)-4-Amino-5-oxopentanoate (R02272, EC 5.4.3.8). Catalysed by glutamate-1-semialdehyde 2,1-aminomutase: E1956_16530, E1956_25375, hemL (E1956_06885).
4) 5-Aminolevulinate => Porphobilinogen. 2 5-Aminolevulinate <=> Porphobilinogen + 2 H2O (R00036, EC 4.2.1.24). Catalysed by porphobilinogen synthase: hemB (E1956_32935), hemB (E1956_04460).
5) Porphobilinogen => Hydroxymethylbilane. 4 Porphobilinogen + H2O <=> Hydroxymethylbilane + 4 Ammonia (R00084, EC 2.5.1.61). Catalysed by hydroxymethylbilane synthase: hemC (E1956_14360).
6) Hydroxymethylbilane => Uroporphyrinogen III. Hydroxymethylbilane <=> Uroporphyrinogen III + H2O (R03165, EC 4.2.1.75). Catalysed by uroporphyrinogen III methyltransferase / synthase: hemDX (E1956_14355).
7) Uroporphyrinogen III => Coproporphyrinogen III. Uroporphyrinogen III <=> Coproporphyrinogen III + 4 CO2 (R03197, EC 4.1.1.37). Catalysed by uroporphyrinogen decarboxylase: E1956_03195.
8) Coproporphyrinogen III => Protoporphyrinogen IX. Coproporphyrinogen III + Oxygen <=> Protoporphyrinogen IX + 2 CO2 + 2 H2O (R03220, EC 1.3.3.3). Catalysed by coproporphyrinogen III oxidase: hemF (E1956_13545). Alternatively: Coproporphyrinogen III + 2 S-Adenosyl-L-methionine <=> Protoporphyrinogen IX + 2 CO2 + 2 L-Methionine + 2 5'-Deoxyadenosine (R06895, EC 1.3.98.3). Catalysed by oxygen-independent coproporphyrinogen III oxidase: hemN (E1956_06665).
9) Protoporphyrinogen IX => Protoporphyrin. Protoporphyrinogen IX + 3 Oxygen <=> Protoporphyrin + 3 Hydrogen peroxide (R03222, EC 1.3.3.4). Catalysed by protoporphyrinogen/coproporphyrinogen III oxidase: E1956_22045, E1956_42905. Alternatively: Protoporphyrinogen IX + 3 Acceptor <=> Protoporphyrin + 3 Reduced acceptor (R12605, EC 1.3.99.-). Catalysed by protoporphyrinogen IX oxidase: E1956_00780.
10) Protoporphyrin => Heme. Protoporphyrin + Fe2+ <=> Heme + 2 H+ (R00310, EC 4.98.1.1). Catalysed by protoporphyrin/coproporphyrin ferrochelatase: E1956_00290.

## Reaction sequence 2
1) Uroporphyrinogen III => Precorrin 2. 2 S-Adenosyl-L-methionine + Uroporphyrinogen III <=> 2 S-Adenosyl-L-homocysteine + Precorrin 2 (R03194, EC 2.1.1.107). Catalysed by uroporphyrin-III C-methyltransferase: cobA (E1956_14600), cobA (E1956_39910); uroporphyrinogen III methyltransferase / synthase: hemDX.
2) Precorrin 2 => Precorrin 3A. S-Adenosyl-L-methionine + Precorrin 2 <=> S-Adenosyl-L-homocysteine + Precorrin 3A + H+ (R03948, EC 2.1.1.130). Catalysed by precorrin-2/cobalt-factor-2 C20-methyltransferase: E1956_22520.
3) Precorrin 3A => Precorrin 3B. Precorrin 3A + Oxygen + NADH + H+ <=> Precorrin 3B + NAD+ + H2O (R05217, EC 1.14.13.83). Catalysed by precorrin-3B synthase: cobG (E1956_22510).
4) Precorrin 3B => Precorrin 4. S-Adenosyl-L-methionine + Precorrin 3B <=> S-Adenosyl-L-homocysteine + Precorrin 4 (R05180, EC 2.1.1.131). Catalysed by cobalt-precorrin 5A hydrolase / cobalt-factor III methyltransferase / precorrin-3B C17-methyltransferase: cobJ (E1956_22525).
5) Precorrin 4 => Precorrin 5. S-Adenosyl-L-methionine + Precorrin 4 <=> S-Adenosyl-L-homocysteine + Precorrin 5 (R05181, EC 2.1.1.133). Catalysed by precorrin-4/cobalt-precorrin-4 C11-methyltransferase: cobM (E1956_22495).
6) Precorrin 5 => Precorrin 6X. Precorrin 6X + Acetate + S-Adenosyl-L-homocysteine <=> Precorrin 5 + S-Adenosyl-L-methionine + H2O (R05219, EC 2.1.1.152). Catalysed by precorrin-6A synthase: E1956_24490.
7) Precorrin 6X => Precorrin 6Y. Precorrin 6Y + NADP+ <=> Precorrin 6X + NADPH + H+ (R05150, EC 1.3.1.54). Catalysed by precorrin-6A/cobalt-precorrin-6A reductase: E1956_22500.
8) Precorrin 6Y => Precorrin 8X. 2 S-Adenosyl-L-methionine + Precorrin 6Y <=> 2 S-Adenosyl-L-homocysteine + Precorrin 8X + CO2 (R05149, EC 2.1.1.132). Catalysed by precorrin-6B C5,15-methyltransferase / cobalt-precorrin-6B C5,C15-methyltransferase: cbiE (E1956_22505).
9) Precorrin 8X <=> Hydrogenobyrinate (R05177, EC 5.4.99.61). Catalysed by precorrin-8X/cobalt-precorrin-8 methylmutase: E1956_22515.
10) Hydrogenobyrinate => Hydrogenobyrinate a,c diamide. Hydrogenobyrinate + 2 L-Glutamine + 2 ATP + 2 H2O <=> Hydrogenobyrinate a,c diamide + 2 Orthophosphate + 2 L-Glutamate + 2 ADP (R05224, EC 6.3.5.9). Catalysed by cobyrinic acid a,c-diamide synthase: E1956_22565.
11) Hydrogenobyrinate a,c diamide => Cob(II)yrinate a,c diamide. Hydrogenobyrinate a,c diamide + Cobalt ion + ATP + H2O <=> Cob(II)yrinate a,c diamide + Orthophosphate + ADP + H+ (R05227, EC 6.6.1.2). Catalysed by cobaltochelatase CobN: cobN (E1956_22545); cobaltochelatase CobS: E1956_27815, E1956_39165; cobaltochelatase CobT: E1956_27820.

## Reaction sequence 3
1) Cob(II)yrinate a,c diamide => Adenosyl cobyrinate a,c diamide. 2 ATP + 2 Cob(II)yrinate a,c diamide + [Reduced NADPH---hemoprotein reductase] <=> 2 Triphosphate + 2 Adenosyl cobyrinate a,c diamide + [Oxidized NADPH---hemoprotein reductase] (R12184, EC 2.5.1.17). Catalysed by cob(I)alamin adenosyltransferase: E1956_00345; cob(I)alamin adenosyltransferase: cobO (E1956_22560).
2) Adenosyl cobyrinate a,c diamide => Adenosyl cobyrinate hexaamide. Adenosyl cobyrinate a,c diamide + 4 L-Glutamine + 4 ATP + 4 H2O <=> Adenosyl cobyrinate hexaamide + 4 L-Glutamate + 4 Orthophosphate + 4 ADP (R05225, EC 6.3.5.10). Catalysed by adenosylcobyric acid synthase: E1956_14470.
3) Adenosyl cobyrinate hexaamide => Adenosyl cobinamide. ATP + Adenosyl cobyrinate hexaamide + (R)-1-Aminopropan-2-ol <=> ADP + Orthophosphate + Adenosyl cobinamide (R07302, EC 6.3.1.10). Catalysed by cobalamin biosynthesis protein CobC: E1956_14485; adenosylcobinamide-phosphate synthase: E1956_14480, E1956_07560.
4) Adenosyl cobinamide => Adenosyl cobinamide phosphate. Adenosyl cobinamide + ATP <=> Adenosyl cobinamide phosphate + ADP (R05221, EC 2.7.1.156). Catalysed by adenosylcobinamide kinase / adenosylcobinamide-phosphate guanylyltransferase: cobU (E1956_14475). Alternatively: Adenosyl cobinamide + GTP <=> Adenosyl cobinamide phosphate + GDP (R06558, EC 2.7.1.156). Catalysed by adenosylcobinamide kinase / adenosylcobinamide-phosphate guanylyltransferase: cobU.
Alternative to steps 3-4: Adenosyl cobyrinate hexaamide => Adenosyl cobinamide phosphate. Adenosyl cobyrinate hexaamide + D-1-Aminopropan-2-ol O-phosphate + ATP <=> Adenosyl cobinamide phosphate + ADP + Orthophosphate (R06529, EC 6.3.1.10). Catalysed by cobalamin biosynthesis protein CobC: E1956_14485; adenosylcobinamide-phosphate synthase: E1956_14480, E1956_07560.
5) Adenosyl cobinamide phosphate => Adenosine-GDP-cobinamide. Adenosyl cobinamide phosphate + GTP <=> Adenosine-GDP-cobinamide + Diphosphate (R05222, EC 2.7.7.62). Catalysed by adenosylcobinamide kinase / adenosylcobinamide-phosphate guanylyltransferase: cobU.
6) New starting compound: Dimethylbenzimidazole => N1-(5-Phospho-alpha-D-ribosyl)-5,6-dimethylbenzimidazole. Nicotinate D-ribonucleotide + Dimethylbenzimidazole <=> Nicotinate + N1-(5-Phospho-alpha-D-ribosyl)-5,6-dimethylbenzimidazole + H+ (R04148, EC 2.4.2.21). Catalysed by nicotinate-nucleotide--dimethylbenzimidazole phosphoribosyltransferase: cobT (E1956_14505).
7) N1-(5-Phospho-alpha-D-ribosyl)-5,6-dimethylbenzimidazole => alpha-Ribazole. N1-(5-Phospho-alpha-D-ribosyl)-5,6-dimethylbenzimidazole + H2O <=> alpha-Ribazole + Orthophosphate (R04594, EC 3.1.3.73). Catalysed by alpha-ribazole phosphatase: cobC (E1956_14495).
8) Adenosine-GDP-cobinamide + alpha-Ribazole => Cobamide coenzyme. Cobamide coenzyme + GMP <=> Adenosine-GDP-cobinamide + alpha-Ribazole (R05223, EC 2.7.8.26). Catalysed by adenosylcobinamide-GDP ribazoletransferase: E1956_14500.

## Reaction sequence 4 (genes listed for only part of it)
1) Uroporphyrinogen III => Precorrin 2. Reaction R03194 (cobA, hemDX), as in step 1 of reaction sequence 2.
2) Precorrin 2 => Sirohydrochlorin. Reaction R03947. No gene is listed for this step.
3) Sirohydrochlorin => Cobalt-sirohydrochlorin. Sirohydrochlorin + Cobalt ion <=> Cobalt-sirohydrochlorin + 2 H+ (R05807, EC 4.99.1.3). Catalysed by sirohydrochlorin cobaltochelatase: E1956_14595.
4) Cobalt-sirohydrochlorin => Cobalt-factor III. Cobalt-sirohydrochlorin + S-Adenosyl-L-methionine <=> Cobalt-factor III + S-Adenosyl-L-homocysteine (R05808, EC 2.1.1.151). Catalysed by precorrin-2/cobalt-factor-2 C20-methyltransferase: E1956_22520.
5) Cobalt-factor III => Cobalt-precorrin 4. S-Adenosyl-L-methionine + Cobalt-factor III + Reduced acceptor <=> S-Adenosyl-L-homocysteine + Cobalt-precorrin 4 + Acceptor (R11580, EC 2.1.1.272). Catalysed by cobalt-precorrin 5A hydrolase / cobalt-factor III methyltransferase / precorrin-3B C17-methyltransferase: cobJ.
6) Cobalt-precorrin 4 => Cobalt-precorrin 5A. Cobalt-precorrin 4 + S-Adenosyl-L-methionine <=> Cobalt-precorrin 5A + S-Adenosyl-L-homocysteine (R05810, EC 2.1.1.271). Catalysed by precorrin-4/cobalt-precorrin-4 C11-methyltransferase: cobM.
7) Cobalt-precorrin 5A => Cobalt-precorrin 5B. Cobalt-precorrin 5A + H2O <=> Cobalt-precorrin 5B + Acetaldehyde (R07772, EC 3.7.1.12). Catalysed by cobalt-precorrin 5A hydrolase: E1956_22555; cobalt-precorrin 5A hydrolase / cobalt-factor III methyltransferase / precorrin-3B C17-methyltransferase: cobJ.
8) Cobalt-precorrin 5B => Cobalt-precorrin 6. Reaction R07773. No gene is listed for this step.
9) Cobalt-precorrin 6 => Cobalt-dihydro-precorrin 6. Cobalt-precorrin 6 + NADH + H+ <=> Cobalt-dihydro-precorrin 6 + NAD+ (R05812, EC 1.3.1.106). Catalysed by precorrin-6A/cobalt-precorrin-6A reductase: E1956_22500.
10) Cobalt-dihydro-precorrin 6 => Cobalt-precorrin 7. Cobalt-dihydro-precorrin 6 + S-Adenosyl-L-methionine <=> Cobalt-precorrin 7 + S-Adenosyl-L-homocysteine + CO2 (R07774, EC 2.1.1.196). Catalysed by precorrin-6B C5,15-methyltransferase / cobalt-precorrin-6B C5,C15-methyltransferase: cbiE.
11) Cobalt-precorrin 7 => Cobalt-precorrin 8. Cobalt-precorrin 7 + S-Adenosyl-L-methionine <=> Cobalt-precorrin 8 + S-Adenosyl-L-homocysteine (R07775, EC 2.1.1.289). Catalysed by precorrin-6B C5,15-methyltransferase / cobalt-precorrin-6B C5,C15-methyltransferase: cbiE.
12) Cobalt-precorrin 8 <=> Cobyrinate (R05814, EC 5.4.99.60). Catalysed by precorrin-8X/cobalt-precorrin-8 methylmutase: E1956_22515.
13) Cobyrinate => Cob(II)yrinate a,c diamide. Cobyrinate + 2 L-Glutamine + 2 ATP + 2 H2O <=> Cob(II)yrinate a,c diamide + 2 L-Glutamate + 2 ADP + 2 Orthophosphate (R05815, EC 6.3.5.11). Catalysed by cobyrinic acid a,c-diamide synthase: E1956_22565.

## Reaction sequence 5 (genes listed for only part of it)
1) L-Glutamyl-tRNA(Glu) => (S)-4-Amino-5-oxopentanoate. Reaction R04109 (E1956_04875), as in step 2 of reaction sequence 1.
2) (S)-4-Amino-5-oxopentanoate => 5-Aminolevulinate. Reaction R02272 (E1956_16530, E1956_25375, hemL), as in step 3 of reaction sequence 1.
3) 5-Aminolevulinate => Porphobilinogen. Reaction R00036 (hemB), as in step 4 of reaction sequence 1.
4) Porphobilinogen => Hydroxymethylbilane. Reaction R00084 (hemC), as in step 5 of reaction sequence 1.
5) Hydroxymethylbilane => Uroporphyrinogen III. Reaction R03165 (hemDX), as in step 6 of reaction sequence 1.
6) Uroporphyrinogen III => Coproporphyrinogen III. Reaction R03197 (E1956_03195), as in step 7 of reaction sequence 1.
7) Coproporphyrinogen III => Coproporphyrin III. Coproporphyrinogen III + 3 Oxygen <=> Coproporphyrin III + 3 Hydrogen peroxide (R04178, EC 1.3.3.15). Catalysed by protoporphyrinogen/coproporphyrinogen III oxidase: E1956_22045, E1956_42905.
8) Coproporphyrin III => Fe-coproporphyrin III. Fe-coproporphyrin III + 2 H+ <=> Coproporphyrin III + Fe2+ (R11329, EC 4.99.1.9). Catalysed by protoporphyrin/coproporphyrin ferrochelatase: E1956_00290.
9) Fe-coproporphyrin III => Heme. Reaction R11522. No gene is listed for this step.

## Further reactions
Cob(I)yrinate a,c diamide => Adenosyl cobyrinate a,c diamide. Cob(I)yrinate a,c diamide + ATP <=> Adenosyl cobyrinate a,c diamide + Triphosphate (R05220, EC 2.5.1.17). Catalysed by cob(I)alamin adenosyltransferase: E1956_00345; cob(I)alamin adenosyltransferase: cobO.
Uroporphyrinogen I => Coproporphyrinogen I. Uroporphyrinogen I <=> Coproporphyrinogen I + 4 CO2 (R04972, EC 4.1.1.37). Catalysed by uroporphyrinogen decarboxylase: E1956_03195.
Protoporphyrin => Magnesium protoporphyrin. ATP + Protoporphyrin + Magnesium cation + H2O <=> ADP + Orthophosphate + Magnesium protoporphyrin + 2 H+ (R03877, EC 6.6.1.1). Catalysed by magnesium chelatase subunit I: E1956_22540.
Fe2+ => Fe3+. Oxygen + 4 Fe2+ + 4 H+ <=> 4 Fe3+ + 2 H2O (R00078, EC 1.16.3.1). Catalysed by bacterioferritin: E1956_31420, bfr (E1956_38750), bfr (E1956_08460).
Heme => Heme O. Heme + H2O + trans,trans-Farnesyl diphosphate <=> Heme O + Diphosphate (R07411, EC 2.5.1.141). Catalysed by heme o synthase: E1956_01480.
Heme O => Heme A. Heme O + H2O + 2 Acceptor <=> Heme A + 2 Reduced acceptor (R07412, EC 1.17.99.9). Catalysed by heme a synthase: E1956_01485.
Heme => Biliverdin-IX-delta + Fe2+. Heme + 3 Reduced acceptor + 3 Oxygen <=> Biliverdin-IX-delta + CO + Fe2+ + 3 Acceptor + 3 H2O (R11816, EC 1.14.99.58). Catalysed by heme oxygenase (biliverdin-IX-beta and delta-forming): E1956_02200.
Heme => Biliverdin-IX-beta + Fe2+. Heme + 3 Reduced acceptor + 3 Oxygen <=> Biliverdin-IX-beta + CO + Fe2+ + 3 Acceptor + 3 H2O (R11817, EC 1.14.99.58). Catalysed by heme oxygenase (biliverdin-IX-beta and delta-forming): E1956_02200.
Cob(I)alamin => Cobamide coenzyme. ATP + Cob(I)alamin <=> Triphosphate + Cobamide coenzyme (R01492, EC 2.5.1.17). Catalysed by cob(I)alamin adenosyltransferase: E1956_00345; cob(I)alamin adenosyltransferase: cobO.
Cobinamide => Adenosyl cobinamide. ATP + Cobinamide <=> Triphosphate + Adenosyl cobinamide (R07268, EC 2.5.1.17). Catalysed by cob(I)alamin adenosyltransferase: E1956_00345; cob(I)alamin adenosyltransferase: cobO.

Name of this pathway: Porphyrin metabolism - Paraburkholderia pallida
KEGG pathway ppai00860
Class: Metabolism > Metabolism of cofactors and vitamins

## Modules complete in this genome
Heme biosynthesis, plants and bacteria, glutamate => heme (M00121)
Cobalamin biosynthesis, cobyrinate a,c-diamide => cobalamin (M00122)
Cobalamin biosynthesis, aerobic, uroporphyrinogen III => precorrin 2 => cobyrinate a,c-diamide (M00925)
